unsaturated, even numbered fatty acid β-oxidation

Organism: Chromochloris zofingiensis
Source: CzofingiensisCyc enzyme list, placed on PMN pathways by enzyme name (computationally predicted pathway/genome database)

Identifier: PWY-5138
Synonyms: fatty acid β-oxidation IV (unsaturated, even number)
Pathway class: Fatty Acid Degradation
Evidence in the reference record: computational

Summary (from the reference record of this pathway):
Some of the most prevalent fatty acids in lipid storage tissues, such as linoleate and α-linolenate, contain cis-double bonds on even-numbered carbons. When such fatty acids are processed by the first enzyme of the core β-oxidation pathway, short-chain acyl-CoA oxidase (see fatty acid β-oxidation II (peroxisome)), they are converted into a (2E,4Z)-2,4-dienoyl-CoA. This intermediate cannot proceed directly through the core β-oxidation pathway, and must be processed via either of two alternative routes. In the first route a (2E,4Z)-2,4-dienoyl-CoA enters the so called reductase/isomerase pathway, which involves the enzymes 2,4-dienoyl-CoA reductase and delta-3, delta2-enoyl-CoA isomerase. In this route the dienoyl-CoA is converted to a (2E)-2-enoyl-CoA, which can be processed further by the core β-oxidation pathway. Alternatively, a (2E,4Z)-2,4-dienoyl-CoA can be converted to a (2Z)-2-enoyl-CoA through one more cycle of core beta-oxidation pathway. A cis-2-enoyl-CoA cannot be completely degraded via the core β-oxidation pathway since its hydratation yields a 2,3,4-saturated (3R)-3-hydroxyacyl-CoA which is not a substrate for ENZRXN-12592. Thus, the D-3-hydroxyacyl-CoA enters the so called epimerase pathway that involves converting a 2,3,4-saturated (3R)-3-hydroxyacyl-CoA to a 2,3,4-saturated (3S)-3-hydroxyacyl-CoA by ENZRXN-12606. Alternatively, this conversion can be performed by two stereo-specific enoyl-CoA hydratases. The L-3-hydroxyacyl-CoA then returns to the core β-oxidation pathway for complete degradation. The ENZRXN-12609 and ENZRXN-12606 activities, together with two enzyme activities also found in the core β-oxidation pathway, namely ENZRXN-12601 (2-enoyl-CoA hydratase I) and ENZRXN-12592, are attributed to a single multifunctional protein (MFP). Studies in Cucumis sativus cotyledon suggested the epimerase pathway is much more effective than the reductase/isomerase pathway [PMID 1879422], whereas studies in Arabidopsis thaliana indicated that both pathways have a similar contribution [PMID 11080293].

Steps:
1. a 2,3,4-saturated (3R)-3-hydroxyacyl-CoA <=> a 2,3,4-saturated (3S)-3-hydroxyacyl-CoA (EC 5.1.2.3; OHBUTYRYL-COA-EPIM-RXN)
   enzyme: 3-hydroxybutyryl-CoA epimerase, encoded by Cz16g07140, Cz16g07120, Cz16g07130
2. a 2,3,4-saturated (3R)-3-hydroxyacyl-CoA => a (2E)-2-enoyl-CoA + H2O (EC 4.2.1.119; RXN-7699)
   enzyme: D-specific enoyl-CoA hydratase, encoded by Cz07g28100, Cz11g22170
3. a (2E,4Z)-2,4-dienoyl-CoA + NADPH + H+ => a (3E)-3-enoyl-CoA + NADP+ (EC 1.3.1.124; RXN-7835)
   enzyme: 2,4-dienoyl-CoA reductase, encoded by Cz04g25010
4. a (3E)-3-enoyl-CoA <=> a (2E)-2-enoyl-CoA (EC 5.3.3.8; RXN-7836)
   enzyme: enoyl-CoA isomerase, encoded by Cz16g07140, Cz16g07120, Cz17g16220, Cz16g07130
5. a (2E)-2-enoyl-CoA + H2O <=> a 2,3,4-saturated (3S)-3-hydroxyacyl-CoA (EC 4.2.1.17; ENOYL-COA-HYDRAT-RXN)
   enzyme: enoyl-CoA hydratase, encoded by Cz09g10030, Cz16g07140, Cz16g07120, Cz16g07130
   follows step 2

Genes (8): Cz16g07140, Cz16g07120, Cz16g07130, Cz07g28100, Cz11g22170, Cz04g25010, Cz17g16220, Cz09g10030
